Organism: Triticum aestivum
Source: MapMan bin assignment (PLAZA 5.0)

Genes assigned to this bin (1):
- TraesCS3B03G0849500

MapMan bin: Photosynthesis > photophosphorylation > chlororespiration > NADH dehydrogenase-like (NDH) complex > assembly and maintenance > assembly factor (CRR7)
Identifier: 1.1.8.1.6.6
Parent bin: Photosynthesis > photophosphorylation > chlororespiration > NADH dehydrogenase-like (NDH) complex > assembly and maintenance
